One subsystem of AGORA2 Klebsiella oxytoca CAV1374, a genome-scale metabolic model of Klebsiella oxytoca CAV1374, version 2.01: 35 reactions and 57 genes.
Reactions are grouped by the subsystem they have in other AGORA2 strains.

1. 5-deoxyadenosine nuclosidase
   5-Deoxyadenosine + Water → 5-deoxyribose + Adenine  (cytoplasm)

2. acetylglutamate kinase, EC 2.7.2.8
   N-acetyl-L-glutamate(2-) + ATP → N-acetyl-L-gamma-glutamyl phosphate(3-) + ADP  (cytoplasm)
   Genes: Klebsiella_oxytoca_CAV1374__.RAST.CDS.216
   MetaNetX MNXR382

3. Trans-aconitate methyltransferase, EC 2.1.1.144
   trans-Aconitate + S-Adenosyl-L-methionine → E-3-carboxy-2-pentenedioate 6-methyl ester + S-Adenosyl-L-homocysteine  (cytoplasm)
   Genes: Klebsiella_oxytoca_CAV1374__.RAST.CDS.3200
   MetaNetX MNXR441

4. acetylornithine transaminase, EC 2.6.1.11
   N(2)-acetyl-L-ornithine + 2-Oxoglutarate ⇌ 2-acetamido-5-oxopentanoate + L-glutamate  (cytoplasm)
   Genes: Klebsiella_oxytoca_CAV1374__.RAST.CDS.815
   MetaNetX MNXR30610

5. glutamate 5-kinase, EC 2.7.2.11
   ATP + L-glutamate → ADP + L-Glutamate 5-phosphate  (cytoplasm)
   Genes: Klebsiella_oxytoca_CAV1374__.RAST.CDS.5262
   MetaNetX MNXR32778

6. Glutamate-5-semialdehyde dehydrogenase, reversible, EC 1.2.1.41
   L-Glutamate 5-phosphate + proton + Nicotinamide adenine dinucleotide phosphate - reduced ⇌ L-Glutamate 5-semialdehyde + Nicotinamide adenine dinucleotide phosphate + hydrogenphosphate  (cytoplasm)
   Genes: Klebsiella_oxytoca_CAV1374__.RAST.CDS.5263
   MetaNetX MNXR2454

7. Adenosylmethionine Decarboxylase, EC 4.1.1.50
   S-Adenosyl-L-methionine + proton → S-Adenosylmethioninamine + Carbon dioxide  (cytoplasm)
   Genes: Klebsiella_oxytoca_CAV1374__.RAST.CDS.5494
   Rhea 15984; KEGG R00178; MetaNetX MNXR95455

8. allophanate hydrolase, EC 3.5.1.54
   Allophanate + Water + 3 proton → 2 Carbon dioxide + 2 Ammonium  (cytoplasm)
   Genes: Klebsiella_oxytoca_CAV1374__.RAST.CDS.3631 or (Klebsiella_oxytoca_CAV1374__.RAST.CDS.4718 and Klebsiella_oxytoca_CAV1374__.RAST.CDS.4719)
   MetaNetX MNXR81667

9. Arginine deiminase, EC 3.5.3.6
   L-arginine + Water → L-citrulline + Ammonium  (cytoplasm)
   Genes: Klebsiella_oxytoca_CAV1374__.RAST.CDS.3370
   MetaNetX MNXR81722

10. arginine decarboxylase, EC 4.1.1.19
   L-arginine + proton → agmatinium(2+) + Carbon dioxide  (cytoplasm)
   Genes: Klebsiella_oxytoca_CAV1374__.RAST.CDS.1261
   MetaNetX MNXR778

11. agmatinase, EC 3.5.3.11
   agmatinium(2+) + Water → Putrescine + Urea  (cytoplasm)
   Genes: Klebsiella_oxytoca_CAV1374__.RAST.CDS.1262 or Klebsiella_oxytoca_CAV1374__.RAST.CDS.1746
   MetaNetX MNXR558

12. Putrescine Transaminase, EC 2.6.1.29
   2-Oxoglutarate + Putrescine → 4-Aminobutanal + L-glutamate  (cytoplasm)
   Genes: Klebsiella_oxytoca_CAV1374__.RAST.CDS.1085
   MetaNetX MNXR32288

13. urease, EC 3.5.1.5
   Water + 2 proton + Urea → Carbon dioxide + 2 Ammonium  (cytoplasm)
   Genes: (Klebsiella_oxytoca_CAV1374__.RAST.CDS.1109 and Klebsiella_oxytoca_CAV1374__.RAST.CDS.1108 and Klebsiella_oxytoca_CAV1374__.RAST.CDS.1107) or (Klebsiella_oxytoca_CAV1374__.RAST.CDS.1110 and Klebsiella_oxytoca_CAV1374__.RAST.CDS.1104 and Klebsiella_oxytoca_CAV1374__.RAST.CDS.1106 and Klebsiella_oxytoca_CAV1374__.RAST.CDS.1105)
   MetaNetX MNXR84402

14. Arginine succinyltransferase, EC 2.3.1.109
   L-arginine + Succinyl-CoA → Coenzyme A + proton + N2-Succinyl-L-arginine  (cytoplasm)
   Genes: Klebsiella_oxytoca_CAV1374__.RAST.CDS.3962
   MetaNetX MNXR879

15. Succinylarginine dihydrolase, EC 2.6.1.69
   2 Water + 2 proton + N2-Succinyl-L-arginine → Carbon dioxide + 2 Ammonium + N2-Succinyl-L-ornithine  (cytoplasm)
   Genes: Klebsiella_oxytoca_CAV1374__.RAST.CDS.3960
   MetaNetX MNXR84149

16. Succinylornithine transaminase, EC 2.6.1.81
   2-Oxoglutarate + N2-Succinyl-L-ornithine → L-glutamate + N2-Succinyl-L-glutamate 5-semialdehyde  (cytoplasm)
   Genes: Klebsiella_oxytoca_CAV1374__.RAST.CDS.3963
   MetaNetX MNXR32423

17. Succinylglutamic semialdehyde dehydrogenase, EC 1.2.1.71
   Water + Nicotinamide adenine dinucleotide + N2-Succinyl-L-glutamate 5-semialdehyde → 2 proton + Nicotinamide adenine dinucleotide - reduced + N2-Succinyl-L-glutamate  (cytoplasm)
   Genes: Klebsiella_oxytoca_CAV1374__.RAST.CDS.3961
   MetaNetX MNXR4831

18. Succinylglutamate desuccinylase, EC 3.5.1.96
   Water + N2-Succinyl-L-glutamate → L-glutamate + Succinate  (cytoplasm)
   Genes: Klebsiella_oxytoca_CAV1374__.RAST.CDS.3959
   MetaNetX MNXR32394

19. Carbamate kinase, EC 2.7.2.2
   ATP + Carbon dioxide + Ammonium ⇌ ADP + Carbamoyl phosphate + 2 proton  (cytoplasm)
   Genes: Klebsiella_oxytoca_CAV1374__.RAST.CDS.5015
   MetaNetX MNXR81878

20. L-Erythro-4-Hydroxyglutamate:2-Oxoglutarate Aminotransferase, EC 2.6.1.1
   2-Oxoglutarate + erythro-4-hydroxy-L-glutamate(1-) → 4-hydroxy-2-oxoglutarate(2-) + L-glutamate  (cytoplasm)
   Genes: Klebsiella_oxytoca_CAV1374__.RAST.CDS.3354 or Klebsiella_oxytoca_CAV1374__.RAST.CDS.4877 or Klebsiella_oxytoca_CAV1374__.RAST.CDS.4879 or Klebsiella_oxytoca_CAV1374__.RAST.CDS.1706 or Klebsiella_oxytoca_CAV1374__.RAST.CDS.1761 or Klebsiella_oxytoca_CAV1374__.RAST.CDS.158 or Klebsiella_oxytoca_CAV1374__.RAST.CDS.5758 or Klebsiella_oxytoca_CAV1374__.RAST.CDS.3409 or Klebsiella_oxytoca_CAV1374__.RAST.CDS.4658 or Klebsiella_oxytoca_CAV1374__.RAST.CDS.4321 or Klebsiella_oxytoca_CAV1374__.RAST.CDS.4462 or Klebsiella_oxytoca_CAV1374__.RAST.CDS.5130 or Klebsiella_oxytoca_CAV1374__.RAST.CDS.5080 or Klebsiella_oxytoca_CAV1374__.RAST.CDS.1162 or Klebsiella_oxytoca_CAV1374__.RAST.CDS.944 or Klebsiella_oxytoca_CAV1374__.RAST.CDS.4289 or Klebsiella_oxytoca_CAV1374__.RAST.CDS.5072 or Klebsiella_oxytoca_CAV1374__.RAST.CDS.5092
   MetaNetX MNXR33771

21. 2-dehydro-3-deoxy-phosphogluconate aldolase, EC 4.1.2.14
   4-hydroxy-2-oxoglutarate(2-) ⇌ glyoxylate + Pyruvate  (cytoplasm)
   Genes: (Klebsiella_oxytoca_CAV1374__.RAST.CDS.2623 or Klebsiella_oxytoca_CAV1374__.RAST.CDS.1319) and Klebsiella_oxytoca_CAV1374__.RAST.CDS.2623
   MetaNetX MNXR1487

22. gamma-glutamyl-gamma aminobutyric acid dehydrogenase, EC 1.2.1.-
   gamma-glutamyl-gamma-butyraldehyde + Water + Nicotinamide adenine dinucleotide phosphate ⇌ gamma-glutamyl-gamma aminobutyric acid + 2 proton + Nicotinamide adenine dinucleotide phosphate - reduced  (cytoplasm)
   Genes: Klebsiella_oxytoca_CAV1374__.RAST.CDS.4208
   MetaNetX MNXR2598

23. Gamma-glutamyl-gamma aminobutyric acid dehydrogenase, NAD, EC 1.2.1.-
   gamma-glutamyl-gamma-butyraldehyde + Water + Nicotinamide adenine dinucleotide ⇌ gamma-glutamyl-gamma aminobutyric acid + 2 proton + Nicotinamide adenine dinucleotide - reduced  (cytoplasm)
   Genes: Klebsiella_oxytoca_CAV1374__.RAST.CDS.4208
   MetaNetX MNXR85589

24. methylthioadenosine nucleosidase, EC 3.2.2.16
   5-Methylthioadenosine + Water → 5-Methylthio-D-ribose + Adenine  (cytoplasm)
   Genes: Klebsiella_oxytoca_CAV1374__.RAST.CDS.5435 and Klebsiella_oxytoca_CAV1374__.RAST.CDS.5435
   MetaNetX MNXR3638

25. 5-methylthioribose kinase, EC 2.7.1.100
   5-Methylthio-D-ribose + ATP → 5-Methylthio-5-deoxy-D-ribose 1-phosphate + ADP + proton  (cytoplasm)
   Genes: Klebsiella_oxytoca_CAV1374__.RAST.CDS.4823
   MetaNetX MNXR3651

26. 5-Methylthioribose-1-Phosphate Isomerase, EC 5.3.1.23
   5-Methylthio-5-deoxy-D-ribose 1-phosphate ⇌ 5-Methylthio-5-deoxy-D-ribulose 1-phosphate  (cytoplasm)
   Genes: Klebsiella_oxytoca_CAV1374__.RAST.CDS.4822
   Rhea 19992; KEGG R04420; MetaNetX MNXR101759

27. 5-Methylthio-5-Deoxy-D-Ribulose 1-Phosphate Dehydratase, EC 4.2.1.109
   5-Methylthio-5-deoxy-D-ribulose 1-phosphate → 2,3-diketo-5-methylthio-1-phosphopentane + Water  (cytoplasm)
   Genes: Klebsiella_oxytoca_CAV1374__.RAST.CDS.4813
   Rhea 15552; KEGG R07392; MetaNetX MNXR101445

28. L-ProlineNADP+ 5-oxidoreductase, EC 1.5.1.2
   Nicotinamide adenine dinucleotide phosphate + L-proline ⇌ 1-Pyrroline-5-carboxylate + 2 proton + Nicotinamide adenine dinucleotide phosphate - reduced  (cytoplasm)
   Genes: Klebsiella_oxytoca_CAV1374__.RAST.CDS.3251 or Klebsiella_oxytoca_CAV1374__.RAST.CDS.5191
   MetaNetX MNXR7299

29. L-ProlineNAD+ 5-Oxidoreductase, EC 1.5.1.2, 1.5.99.8
   Nicotinamide adenine dinucleotide + L-proline → 1-Pyrroline-5-carboxylate + 2 proton + Nicotinamide adenine dinucleotide - reduced  (cytoplasm)
   Genes: Klebsiella_oxytoca_CAV1374__.RAST.CDS.5191 or Klebsiella_oxytoca_CAV1374__.RAST.CDS.3251
   Rhea 14108; KEGG R01248; MetaNetX MNXR102303

30. Proline Dehydrogenase, EC 1.5.-.-, 1.5.99.8
   Flavin adenine dinucleotide oxidized + L-proline → 1-Pyrroline-5-carboxylate + Flavin adenine dinucleotide reduced + proton  (cytoplasm)
   Genes: Klebsiella_oxytoca_CAV1374__.RAST.CDS.4185
   KEGG R10507; MetaNetX MNXR103187

31. Proline dehydrogenase (trans-4-Hydroxy-L-proline), EC 1.5.99.8
   trans-4-hydroxy-L-proline + Flavin adenine dinucleotide oxidized ⇌ L-1-Pyrroline-3-hydroxy-5-carboxylate + Flavin adenine dinucleotide reduced + proton  (cytoplasm)
   Genes: Klebsiella_oxytoca_CAV1374__.RAST.CDS.4185
   MetaNetX MNXR85051

32. Glutathionylspermidine amidase, EC 3.5.1.78
   Glutathionylspermidine + Water → Reduced glutathione + Spermidine  (cytoplasm)
   Genes: Klebsiella_oxytoca_CAV1374__.RAST.CDS.1161
   MetaNetX MNXR2822

33. Glutathionylspermidine synthetase, EC 6.3.1.8
   ATP + Reduced glutathione + Spermidine → ADP + Glutathionylspermidine + proton + hydrogenphosphate  (cytoplasm)
   Genes: Klebsiella_oxytoca_CAV1374__.RAST.CDS.1161
   MetaNetX MNXR2823

34. Spermidine acetyltransferase, EC 2.3.1.57
   Acetyl-CoA + Spermidine → N(1)-acetylspermidinium(2+) + Coenzyme A + proton  (cytoplasm)
   Genes: Klebsiella_oxytoca_CAV1374__.RAST.CDS.3130
   MetaNetX MNXR104491

35. Spermidine acetyltransferase (N8), EC 2.3.1.57, 2.6.1.29
   Acetyl-CoA + Spermidine → Coenzyme A + proton + N(8)-acetylspermidinium(2+)  (cytoplasm)
   Genes: Klebsiella_oxytoca_CAV1374__.RAST.CDS.3130
   MetaNetX MNXR104492

Genes: Klebsiella_oxytoca_CAV1374__.RAST.CDS.216, Klebsiella_oxytoca_CAV1374__.RAST.CDS.3200, Klebsiella_oxytoca_CAV1374__.RAST.CDS.815, Klebsiella_oxytoca_CAV1374__.RAST.CDS.5494, Klebsiella_oxytoca_CAV1374__.RAST.CDS.1262, Klebsiella_oxytoca_CAV1374__.RAST.CDS.1746, Klebsiella_oxytoca_CAV1374__.RAST.CDS.3631, Klebsiella_oxytoca_CAV1374__.RAST.CDS.4718, Klebsiella_oxytoca_CAV1374__.RAST.CDS.4719, Klebsiella_oxytoca_CAV1374__.RAST.CDS.3370, Klebsiella_oxytoca_CAV1374__.RAST.CDS.1261, Klebsiella_oxytoca_CAV1374__.RAST.CDS.3962, Klebsiella_oxytoca_CAV1374__.RAST.CDS.5015, Klebsiella_oxytoca_CAV1374__.RAST.CDS.2623, Klebsiella_oxytoca_CAV1374__.RAST.CDS.1319, Klebsiella_oxytoca_CAV1374__.RAST.CDS.3354, Klebsiella_oxytoca_CAV1374__.RAST.CDS.4877, Klebsiella_oxytoca_CAV1374__.RAST.CDS.4879, Klebsiella_oxytoca_CAV1374__.RAST.CDS.1706, Klebsiella_oxytoca_CAV1374__.RAST.CDS.1761, Klebsiella_oxytoca_CAV1374__.RAST.CDS.158, Klebsiella_oxytoca_CAV1374__.RAST.CDS.5758, Klebsiella_oxytoca_CAV1374__.RAST.CDS.3409, Klebsiella_oxytoca_CAV1374__.RAST.CDS.4658, Klebsiella_oxytoca_CAV1374__.RAST.CDS.4321, Klebsiella_oxytoca_CAV1374__.RAST.CDS.4462, Klebsiella_oxytoca_CAV1374__.RAST.CDS.5130, Klebsiella_oxytoca_CAV1374__.RAST.CDS.5080, Klebsiella_oxytoca_CAV1374__.RAST.CDS.1162, Klebsiella_oxytoca_CAV1374__.RAST.CDS.944, Klebsiella_oxytoca_CAV1374__.RAST.CDS.4289, Klebsiella_oxytoca_CAV1374__.RAST.CDS.5072, Klebsiella_oxytoca_CAV1374__.RAST.CDS.5092, Klebsiella_oxytoca_CAV1374__.RAST.CDS.5263, Klebsiella_oxytoca_CAV1374__.RAST.CDS.4208, Klebsiella_oxytoca_CAV1374__.RAST.CDS.5262, Klebsiella_oxytoca_CAV1374__.RAST.CDS.1161, Klebsiella_oxytoca_CAV1374__.RAST.CDS.4813, Klebsiella_oxytoca_CAV1374__.RAST.CDS.5435, Klebsiella_oxytoca_CAV1374__.RAST.CDS.4822, Klebsiella_oxytoca_CAV1374__.RAST.CDS.4823, Klebsiella_oxytoca_CAV1374__.RAST.CDS.3251, Klebsiella_oxytoca_CAV1374__.RAST.CDS.5191, Klebsiella_oxytoca_CAV1374__.RAST.CDS.4185, Klebsiella_oxytoca_CAV1374__.RAST.CDS.1085, Klebsiella_oxytoca_CAV1374__.RAST.CDS.3960, Klebsiella_oxytoca_CAV1374__.RAST.CDS.3959, Klebsiella_oxytoca_CAV1374__.RAST.CDS.3961, Klebsiella_oxytoca_CAV1374__.RAST.CDS.3963, Klebsiella_oxytoca_CAV1374__.RAST.CDS.3130, Klebsiella_oxytoca_CAV1374__.RAST.CDS.1109, Klebsiella_oxytoca_CAV1374__.RAST.CDS.1108, Klebsiella_oxytoca_CAV1374__.RAST.CDS.1107, Klebsiella_oxytoca_CAV1374__.RAST.CDS.1110, Klebsiella_oxytoca_CAV1374__.RAST.CDS.1104, Klebsiella_oxytoca_CAV1374__.RAST.CDS.1106, Klebsiella_oxytoca_CAV1374__.RAST.CDS.1105

Subsystem: Arginine and proline metabolism